MapMan bin: RNA biosynthesis > RNA polymerase III-dependent transcription
Species: Oropetium thomaeum
Database: MapMan bin assignment (PLAZA 5.0)
Identifier: 15.4
Parent bin: RNA biosynthesis
Child terms with annotated genes: RNA biosynthesis > RNA polymerase III-dependent transcription > TATA-box-binding protein (TBP) (4); RNA biosynthesis > RNA polymerase III-dependent transcription > transcription factor (TFIIIa) (2); RNA biosynthesis > RNA polymerase III-dependent transcription > TFIIIb transcription factor complex (4); RNA biosynthesis > RNA polymerase III-dependent transcription > TFIIIc transcription factor complex (6); RNA biosynthesis > RNA polymerase III-dependent transcription > TFIIIe transcription factor complex (4); RNA biosynthesis > RNA polymerase III-dependent transcription > TFIIIf transcription factor heterodimer (4); RNA biosynthesis > RNA polymerase III-dependent transcription > regulatory protein (MAF1) (2)

RNA biosynthesis > RNA polymerase III-dependent transcription > TATA-box-binding protein (TBP) (4):
Ot_Chr1_g21618, Ot_Chr4_gn35524, Ot_Un118_g25822, Ot_Un119_gn40027

RNA biosynthesis > RNA polymerase III-dependent transcription > transcription factor (TFIIIa) (2):
Ot_Chr1_g14152, Ot_Chr5_g15375

RNA biosynthesis > RNA polymerase III-dependent transcription > TFIIIb transcription factor complex (4):
Ot_Chr1_g09284, Ot_Chr6_g26154, Ot_Chr6_gn37247, Ot_Chr6_g26160

RNA biosynthesis > RNA polymerase III-dependent transcription > TFIIIc transcription factor complex (6):
Ot_Chr5_g15269 Ot_Chr1_g11424 Ot_Chr9_g13999 Ot_Chr6_g12181 Ot_Chr2_g10584 Ot_Chr6_g08996

RNA biosynthesis > RNA polymerase III-dependent transcription > TFIIIe transcription factor complex (4):
Ot_Chr2_g17502, Ot_Chr2_gn33453, Ot_Chr3_g11601, Ot_Chr4_g07618

RNA biosynthesis > RNA polymerase III-dependent transcription > TFIIIf transcription factor heterodimer (4):
Ot_Chr9_g13845, Ot_Chr3_g13040, Ot_Chr6_gn36717, Ot_Chr1_g11279

RNA biosynthesis > RNA polymerase III-dependent transcription > regulatory protein (MAF1) (2):
Ot_Chr1_gn30974 Ot_Chr7_g16496
